AGORA2 Klebsiella oxytoca ERR2221348: Pyrimidine catabolism
Organism: Klebsiella oxytoca ERR2221348
14 reactions and 12 genes.
Reactions are grouped by the subsystem they have in other AGORA2 strains.

1. Beta-Ureidopropionase (D-3-Amino-Isobutanoate Forming)
   3-Ureidoisobutyrate + H2O + 2 H+ => D-3-Amino-isobutanoate + CO2 + Ammonium  (cytoplasm)
   Genes: ERR2221348.contigs.RAST.CDS.24 or ERR2221348.contigs.RAST.CDS.4750

2. Cytosine Deaminase, EC 3.5.4.1
   cytosine + H2O + H+ => Ammonium + uracil  (cytoplasm)
   Genes: ERR2221348.contigs.RAST.CDS.232 or ERR2221348.contigs.RAST.CDS.2960

3. Pyrimidine-Nucleoside Phosphorylase (Uracil), EC 2.4.2.2, 2.4.2.3
   phosphate + Uridine <=> alpha-D-Ribose 1-phosphate + uracil  (cytoplasm)
   Genes: ERR2221348.contigs.RAST.CDS.1111

4. DUTP Diphosphatase, EC 3.6.1.-, 3.6.1.23, 3.6.1.9
   dUTP + H2O => dUMP + H+ + Diphosphate  (cytoplasm)
   Genes: ERR2221348.contigs.RAST.CDS.1811

5. 5-Nucleotidase (dUMP), EC 3.1.3.5, 3.1.3.89
   dUMP + H2O => Deoxyuridine + phosphate  (cytoplasm)
   Genes: ERR2221348.contigs.RAST.CDS.4888 or ERR2221348.contigs.RAST.CDS.880 or ERR2221348.contigs.RAST.CDS.2295 or ERR2221348.contigs.RAST.CDS.5574

6. 5-Methylcytosine aminohydrolase, EC 3.5.4.1
   5-Methylcytosine + H2O + H+ => Ammonium + Thymine  (cytoplasm)
   Genes: ERR2221348.contigs.RAST.CDS.232 or ERR2221348.contigs.RAST.CDS.2960

7. Thymidine Phosphorylase, EC 2.4.2.2, 2.4.2.4
   phosphate + Thymidine <=> 2-Deoxy-D-ribose 1-phosphate + Thymine  (cytoplasm)
   Genes: ERR2221348.contigs.RAST.CDS.1204

8. 5-Nucleotidase (UMP), EC 3.1.3.5
   H2O + UMP => phosphate + Uridine  (cytoplasm)
   Genes: ERR2221348.contigs.RAST.CDS.4888 or ERR2221348.contigs.RAST.CDS.880

9. 5-Nucleotidase (dCMP), EC 3.1.3.5, 3.1.3.89
   dCMP + H2O => Deoxycytidine + phosphate  (cytoplasm)
   Genes: ERR2221348.contigs.RAST.CDS.880 or ERR2221348.contigs.RAST.CDS.4888

10. Deoxycytidine Deaminase, EC 3.5.4.5
   Deoxycytidine + H2O + H+ => Deoxyuridine + Ammonium  (cytoplasm)
   Genes: ERR2221348.contigs.RAST.CDS.511

11. 5-Nucleotidase (CMP), EC 3.1.3.5, 3.1.3.91
   CMP + H2O => Cytidine + phosphate  (cytoplasm)
   Genes: ERR2221348.contigs.RAST.CDS.880 or ERR2221348.contigs.RAST.CDS.4888

12. Cytidine Deaminase, EC 3.5.4.5
   Cytidine + H2O + H+ => Ammonium + Uridine  (cytoplasm)
   Genes: ERR2221348.contigs.RAST.CDS.511

13. 5-Nucleotidase (dTMP), EC 3.1.3.35, 3.1.3.5, 3.1.3.89
   dTMP + H2O => phosphate + Thymidine  (cytoplasm)
   Genes: ERR2221348.contigs.RAST.CDS.4888 or ERR2221348.contigs.RAST.CDS.880

14. B-Ureidopropionase, EC 3.5.1.6
   N-carbamoyl-beta-alaninate + H2O + 2 H+ => beta-alanine + CO2 + Ammonium  (cytoplasm)
   Genes: ERR2221348.contigs.RAST.CDS.4750 or ERR2221348.contigs.RAST.CDS.24